Organism: Lotus japonicus
Source: MapMan bin assignment (PLAZA 5.0)

Genes assigned to this bin (1):
- Lj3g0021651

MapMan bin: External stimuli response > pathogen > effector-triggered immunity (ETI) network > RIN4-RPM1 immune signalling > RPM1-interacting factor (RIN4)
Identifier: 26.9.2.2.2
Parent bin: External stimuli response > pathogen > effector-triggered immunity (ETI) network > RIN4-RPM1 immune signalling
